Thyroid hormone biosynthesis in Piliocolobus tephrosceles

Class: Hormone biosynthesis. Proteins placed by automatic annotation (unreviewed entries).

Member: NAD(P)H oxidase (H2O2-forming) (EC 1.6.3.1). Genes: DUOX1 (A0A8C9H406), ENSPTEG00000016248.1 (A0A8C9H7D7)
  NADH + O2 + H(+) = H2O2 + NAD(+) [RHEA:11264]
  NADPH + O2 + H(+) = H2O2 + NADP(+) [RHEA:11260]
Member: iodide peroxidase (EC 1.11.1.8). Genes: TPO (A0A8C9I5A2)
  2 iodide + H2O2 + 2 H(+) = diiodine + 2 H2O [RHEA:23336]
  [thyroglobulin]-L-tyrosine + iodide + H2O2 + H(+) = [thyroglobulin]-3-iodo-L-tyrosine + 2 H2O [RHEA:48956]
  2 [thyroglobulin]-3,5-diiodo-L-tyrosine + H2O2 = [thyroglobulin]-L-thyroxine + [thyroglobulin]-dehydroalanine + 2 H2O [RHEA:48964]
  [thyroglobulin]-3-iodo-L-tyrosine + [thyroglobulin]-3,5-diiodo-L-tyrosine + H2O2 = [thyroglobulin]-3,3',5-triiodo-L-thyronine + [thyroglobulin]-dehydroalanine + 2 H2O [RHEA:48968]
  [thyroglobulin]-3-iodo-L-tyrosine + iodide + H2O2 + H(+) = [thyroglobulin]-3,5-diiodo-L-tyrosine + 2 H2O [RHEA:48960]
Member: iodide peroxidase (EC 1.11.1.8). Genes: TPO (A0A8C9I2E9)
  [thyroglobulin]-3-iodo-L-tyrosine + iodide + H2O2 + H(+) = [thyroglobulin]-3,5-diiodo-L-tyrosine + 2 H2O [RHEA:48960]
  2 iodide + H2O2 + 2 H(+) = diiodine + 2 H2O [RHEA:23336]
  2 [thyroglobulin]-3,5-diiodo-L-tyrosine + H2O2 = [thyroglobulin]-L-thyroxine + [thyroglobulin]-dehydroalanine + 2 H2O [RHEA:48964]
  [thyroglobulin]-L-tyrosine + iodide + H2O2 + H(+) = [thyroglobulin]-3-iodo-L-tyrosine + 2 H2O [RHEA:48956]
  [thyroglobulin]-3-iodo-L-tyrosine + [thyroglobulin]-3,5-diiodo-L-tyrosine + H2O2 = [thyroglobulin]-3,3',5-triiodo-L-thyronine + [thyroglobulin]-dehydroalanine + 2 H2O [RHEA:48968]
Member: iodide peroxidase (EC 1.11.1.8). Genes: TPO (A0A8C9I585)
  2 [thyroglobulin]-3,5-diiodo-L-tyrosine + H2O2 = [thyroglobulin]-L-thyroxine + [thyroglobulin]-dehydroalanine + 2 H2O [RHEA:48964]
  [thyroglobulin]-L-tyrosine + iodide + H2O2 + H(+) = [thyroglobulin]-3-iodo-L-tyrosine + 2 H2O [RHEA:48956]
  [thyroglobulin]-3-iodo-L-tyrosine + iodide + H2O2 + H(+) = [thyroglobulin]-3,5-diiodo-L-tyrosine + 2 H2O [RHEA:48960]
  [thyroglobulin]-3-iodo-L-tyrosine + [thyroglobulin]-3,5-diiodo-L-tyrosine + H2O2 = [thyroglobulin]-3,3',5-triiodo-L-thyronine + [thyroglobulin]-dehydroalanine + 2 H2O [RHEA:48968]
  2 iodide + H2O2 + 2 H(+) = diiodine + 2 H2O [RHEA:23336]
Member: iodide peroxidase (EC 1.11.1.8). Genes: TPO (A0A8C9HYJ4)
  [thyroglobulin]-3-iodo-L-tyrosine + [thyroglobulin]-3,5-diiodo-L-tyrosine + H2O2 = [thyroglobulin]-3,3',5-triiodo-L-thyronine + [thyroglobulin]-dehydroalanine + 2 H2O [RHEA:48968]
  [thyroglobulin]-3-iodo-L-tyrosine + iodide + H2O2 + H(+) = [thyroglobulin]-3,5-diiodo-L-tyrosine + 2 H2O [RHEA:48960]
  2 iodide + H2O2 + 2 H(+) = diiodine + 2 H2O [RHEA:23336]
  [thyroglobulin]-L-tyrosine + iodide + H2O2 + H(+) = [thyroglobulin]-3-iodo-L-tyrosine + 2 H2O [RHEA:48956]
  2 [thyroglobulin]-3,5-diiodo-L-tyrosine + H2O2 = [thyroglobulin]-L-thyroxine + [thyroglobulin]-dehydroalanine + 2 H2O [RHEA:48964]
